N-methylanthraniloyl-β-D-glucopyranose biosynthesis

Organism: Zea mays B97
Source: MaizeGDB_E2P2_B97 E2P2 pathway table (computationally predicted pathway/genome database)

Identifier: PWY-7463
Synonyms: N-methylanthraniloyl-β-D-glucopyranose biosynthesis
Pathway class: Phytoalexin Biosynthesis
Linked pathways: anthraniloyl-O-glucopyranose -> des-methyl avenacin A-1 biosynthesis; N-methylanthraniloyl-β-D-glucopyranose -> avenacin A-1 biosynthesis
Expected taxonomic range: Avena
Expected taxonomic range: Avena
References: PMID 16995908, 22639586, 21876149, 21443624, 20835386, 10536024, 15148404, 20040536, 23532069, 23258535

Summary (from the reference record of this pathway):
Avenacins are triterpene glucosides which act as phytoalexins and allelopathic agents conferring resistance against soil-borne pathogens and influencing the development of close neighbors [PMID 10536024, 16995908]. The occurrence of the phytoalexic avenacins appears to be restricted to the genus Avena which is an expression of a highly specialized defense biochemistry. In general, triterpenes are valued compounds with a wide range of commercial applications and because of that in the focus of metabolic engineering. One of the major goals is to re-introduce lost traits of resistance into cultivated crops [PMID 22639586]. As a general rule genes in plant biochemical pathways, unlike bacterial biochemical pathways, have been regarded as unlinked. However, the avenacin biosynthesis appears to be carried out by an avenacin biosynthetic gene cluster which implies a high degree of coordination regarding avenacin synthesis, transport and sequestration, all of which must be precisely orchestrated in time and space between different cell organelles and compartments [PMID 21876149, 15148404, 21443624, 20040536]. The formation of N-methylanthraniloyl-β-D-glucopyranose (this pathway) as acyl-donor is critical for the biosynthesis of avenacin A-1 (see avenacin A-1 biosynthesis). It has been demonstrated that the C-21 acylation of the avenacin skeleton is pivotal for the biological activity of this antimicrobial agent [PMID 20835386]. The N-methylation of anthranilate is the first step in the pathway. This reaction is catalyzed by the anthranilate N-methyltransferase (MT1) which is encoded by SAD9, a component of the avenacin biosynthetic gene cluster promoting avenacin A-1 biosynthesis [PMID 23532069]. The MT1 protein demonstrated strict affinity towards anthranilate and did not N-methylate any other anthranilate derivatives. Mutants of SAD9, i.e. sad9 were unable to produce N-methylanthranilate as shown by the purple fluorescence indicative for unmethylated anthranilate which accumulates in sad9 mutants. Co-expression of three SAD gens, i.e. SAD9 (anthranilate N-methyltransferase), SAD10 (N-methylanthranilate glucosyltransferase) and SAD7 (des-acyl avenacin A acyltransferase) demonstrated that those SAD genes are involved in consecutive steps of the acylation of avenacin and that a loss of any of them resulted in enhanced disease susceptibility of the respective mutant [PMID 23532069]. The subsequent glucosylation of N-methylanthranilate is catalyzed by two glucosyltransferases, SAD10 (UGT74H5) and UGT74H6. SAD10 appears to be included in the avenacin biosynthetic gene cluster but UGT74H6, although catalyzing the same reaction, albeit with lower efficiency, may have other or additional biochemical functions in Avena [PMID 23258535].

Reactions in order:
1. S-adenosyl-L-methionine + anthranilate => H+ + S-adenosyl-L-homocysteine + N-methylanthranilate (EC 2.1.1.111; ANTHRANILATE-N-METHYLTRANSFERASE-RXN)
   enzyme: anthranilate N-methyltransferase, encoded by Zm00018ab032090, Zm00018ab112760, Zm00018ab260530
2. UDP-α-D-glucose + N-methylanthranilate => N-methylanthraniloyl-β-D-glucopyranose + UDP (EC 2.4.1.-; RXN-15371)
   no enzyme is linked to this step in the database

Genes (3): Zm00018ab032090, Zm00018ab112760, Zm00018ab260530
